One subsystem of EMBL GEMs Pseudomonas zeshuii KACC 15471, a genome-scale metabolic model of Pseudomonas zeshuii KACC 15471: 11 reactions and 15 genes.
The model file names no subsystems; reactions are grouped by the subsystem or pathway that their identifiers have in BiGG, VMH, KEGG or MetaCyc, so a group may be only a fragment of its pathway.

- Acetate + ATP + CoA -> Acetyl-CoA + AMP + Diphosphate in the cytosol. Acetyl-CoA synthetase (EC 6.2.1.1), encoded by WP_010796822.1 or WP_010797672.1.
- Acetate + Succinyl-CoA <-> Acetyl-CoA + Succinate in the cytosol. Succinyl-CoA:acetate CoA transferase (EC 2.8.3.18), encoded by WP_010796960.1.
- Acetol + H+ + NADPH -> (S)-Propane-1,2-diol + NADP+ in the cytosol. Aldose reductase (acetol), no gene assigned.
- FAD + L-Malate -> FADH2 + Oxaloacetate in the cytosol. (S)-Malate:(acceptor) oxidoreductase (EC 1.1.5.4), encoded by WP_010798923.1.
- H+ + Oxaloacetate -> CO2 + Pyruvate in the cytosol. Oxaloacetate decarboxylase (EC 4.1.1.3), encoded by WP_010796303.1.
- D-Lactate + NAD+ <-> H+ + NADH + Pyruvate in the cytosol. D-lactate dehydrogenase (EC 1.1.1.28), encoded by WP_010798608.1 or WP_010798622.1.
- CoA + H+ + Pyruvate + Flavodoxin (oxidized) - obsolete -> Acetyl-CoA + CO2 + Flavodoxin (reduced) - obsolete in the cytosol. Pyruvate flavodoxin oxidoreductase (EC 1.2.7.-, 1.2.7.1), encoded by (WP_010797172.1 and WP_073449918.1) or (WP_010797630.1 and WP_073449918.1).
- H+ + H2O + 1.5 O2 + Phosphate + Pyruvate -> Acetyl phosphate + CO2 + 2 Hydrogen peroxide in the cytosol. Pyruvate Oxidase (2), encoded by WP_010796468.1.
- Reduced glutathione + D-Lactaldehyde + NAD+ <-> H+ + (R)-S-Lactoylglutathione + NADH in the cytosol. D-Lactaldehyde NAD+ oxidoreductase (glutathione-formylating), encoded by WP_010797402.1 or WP_010798320.1.
- Acetaldehyde + H+ + NADH -> Ethanol + NAD+ in the cytosol. Alcohol dehydrogenase  reverse rxn  acetaldehyde   ethanol (EC 1.1.1.71), encoded by WP_010795729.1 or WP_073450480.1.
- Ethanol + NAD+ <-> Acetaldehyde + H+ + NADH in the cytosol. Alcohol dehydrogenase (ethanol) (EC 1.1.1.71), encoded by WP_010795729.1 or WP_010797402.1 or WP_073450480.1.

Subsystem: Pyruvate metabolism